MapMan bin: Cytoskeleton organisation > nuclear dynamics > nuclear shape determination > regulatory factor (SUN3/4/5)
Species: Manihot esculenta
Database: MapMan bin assignment (MapMan store resource 540)
Identifier: 20.4.3.4
Parent bin: Cytoskeleton organisation > nuclear dynamics > nuclear shape determination

Genes assigned to this bin (3):
- LOC110605889 (SUN domain-containing protein 4)
- LOC110609896 (SUN domain-containing protein 5)
- manes.02g204500
